Protein lipoylation via endogenous pathway in Chromobacterium paludis

Class: Protein modification. Proteins placed by automatic annotation (unreviewed entries).

Sub-pathway: protein N(6)-(lipoyl)lysine from octanoyl-[acyl-carrier-protein]
Step 1 of 2: lipoyl(octanoyl) transferase (EC 2.3.1.181). Genes: lipB (FYK34_09815, A0A5C1DIR9)
  octanoyl-[ACP] + L-lysyl-[protein] = N(6)-octanoyl-L-lysyl-[protein] + holo-[ACP] + H(+) [RHEA:17665]
Step 2 of 2: lipoyl synthase (EC 2.8.1.8). Genes: lipA (FYK34_09820, A0A5C1DGI7)
  [[Fe-S] cluster scaffold protein carrying a second [4Fe-4S](2+) cluster] + N(6)-octanoyl-L-lysyl-[protein] + 2 oxidized [2Fe-2S]-[ferredoxin] + 2 S-adenosyl-L-methionine + 4 H(+) = [[Fe-S] cluster scaffold protein] + N(6)-[(R)-dihydrolipoyl]-L-lysyl-[protein] + 4 Fe(3+) + 2 hydrogen sulfide + 2 5'-deoxyadenosine + 2 L-methionine + 2 reduced [2Fe-2S]-[ferredoxin] [RHEA:16585]
